LPS core biosynthesis in Niabella soli DSM 19437

Class: Bacterial outer membrane biogenesis. Proteins placed by automatic annotation (unreviewed entries).

Member: lipid IVA 3-deoxy-D-manno-octulosonic acid transferase (EC 2.4.99.12). Genes: NIASO_07795 (W0EWB1)
  lipid IVA (E. coli) + CMP-3-deoxy-beta-D-manno-octulosonate = alpha-Kdo-(2->6)-lipid IVA (E. coli) + CMP + H(+) [RHEA:28066]
